Organism: Trifolium pratense
Source: MapMan bin assignment (PLAZA 5.0)

Genes assigned to this bin (3):
- TPR.G16654
- TPR.G23029
- TPR.G27731

MapMan bin: Protein biosynthesis > ribosome biogenesis > small ribosomal subunit (SSU) > SSU proteome > component RPS15
Identifier: 17.1.3.1.16
Parent bin: Protein biosynthesis > ribosome biogenesis > small ribosomal subunit (SSU) > SSU proteome
